A KEGG organism pathway
Organism: Cellulomonas wangleii (Prokaryotes > Bacteria > Actinomycetota > Cellulomonas)
The steps and any description are KEGG's general ones. This genome's genes are matched to them by orthology.

Reactions:
- UDP-N-acetyl-alpha-D-glucosamine => UDP-N-acetyl-3-(1-carboxyvinyl)-D-glucosamine. Phosphoenolpyruvate + UDP-N-acetyl-alpha-D-glucosamine <=> UDP-N-acetyl-3-(1-carboxyvinyl)-D-glucosamine + Orthophosphate (R00660, EC 2.5.1.7). Catalysed by UDP-N-acetylglucosamine 1-carboxyvinyltransferase: murA (KG103_11705).
- UDP-N-acetyl-3-(1-carboxyvinyl)-D-glucosamine => UDP-N-acetylmuramate. UDP-N-acetylmuramate + NAD+ <=> UDP-N-acetyl-3-(1-carboxyvinyl)-D-glucosamine + NADH + H+ (R03191, EC 1.3.1.98). Catalysed by UDP-N-acetylmuramate dehydrogenase: KG103_13555.
- UDP-N-acetylmuramoyl-L-alanine => UDP-N-acetylmuramoyl-L-alanyl-D-glutamate. ATP + UDP-N-acetylmuramoyl-L-alanine + D-Glutamate <=> ADP + Orthophosphate + UDP-N-acetylmuramoyl-L-alanyl-D-glutamate (R02783, EC 6.3.2.9). Catalysed by UDP-N-acetylmuramoylalanine--D-glutamate ligase: KG103_08025.
- UDP-N-acetylmuramoyl-L-alanyl-gamma-D-glutamyl-L-lysine + D-Alanyl-D-alanine => UDPMurNAc(oyl-L-Ala-D-gamma-Glu-L-Lys-D-Ala-D-Ala). ATP + UDP-N-acetylmuramoyl-L-alanyl-gamma-D-glutamyl-L-lysine + D-Alanyl-D-alanine <=> ADP + Orthophosphate + UDPMurNAc(oyl-L-Ala-D-gamma-Glu-L-Lys-D-Ala-D-Ala) (R04573, EC 6.3.2.10). Catalysed by UDP-N-acetylmuramoyl-tripeptide--D-alanyl-D-alanine ligase: KG103_08015.
- UDPMurNAc(oyl-L-Ala-D-gamma-Glu-L-Lys-D-Ala-D-Ala) + di-trans,poly-cis-Undecaprenyl phosphate => MurAc(oyl-L-Ala-D-gamma-Glu-L-Lys-D-Ala-D-Ala)-diphospho-undecaprenol. UDPMurNAc(oyl-L-Ala-D-gamma-Glu-L-Lys-D-Ala-D-Ala) + di-trans,poly-cis-Undecaprenyl phosphate <=> UMP + MurAc(oyl-L-Ala-D-gamma-Glu-L-Lys-D-Ala-D-Ala)-diphospho-undecaprenol (R05629, EC 2.7.8.13). Catalysed by phospho-N-acetylmuramoyl-pentapeptide-transferase: mraY (KG103_08020).
- UDP-N-acetylmuramoyl-L-alanyl-D-glutamate => UDP-N-acetylmuramoyl-L-alanyl-gamma-D-glutamyl-meso-2,6-diaminopimelate. ATP + UDP-N-acetylmuramoyl-L-alanyl-D-glutamate + meso-2,6-Diaminoheptanedioate <=> ADP + Orthophosphate + UDP-N-acetylmuramoyl-L-alanyl-gamma-D-glutamyl-meso-2,6-diaminopimelate (R02788, EC 6.3.2.13). Catalysed by UDP-N-acetylmuramoyl-L-alanyl-D-glutamate--2,6-diaminopimelate ligase: KG103_08010.
- UDP-N-acetylmuramoyl-L-alanyl-gamma-D-glutamyl-meso-2,6-diaminopimelate + D-Alanyl-D-alanine => UDP-N-acetylmuramoyl-L-alanyl-D-glutamyl-6-carboxy-L-lysyl-D-alanyl-D-alanine. ATP + UDP-N-acetylmuramoyl-L-alanyl-gamma-D-glutamyl-meso-2,6-diaminopimelate + D-Alanyl-D-alanine <=> ADP + Orthophosphate + UDP-N-acetylmuramoyl-L-alanyl-D-glutamyl-6-carboxy-L-lysyl-D-alanyl-D-alanine (R04617, EC 6.3.2.10). Catalysed by UDP-N-acetylmuramoyl-tripeptide--D-alanyl-D-alanine ligase: KG103_08015.
- UDP-N-acetylmuramoyl-L-alanyl-D-glutamyl-6-carboxy-L-lysyl-D-alanyl-D-alanine + di-trans,poly-cis-Undecaprenyl phosphate => Undecaprenyl-diphospho-N-acetylmuramoyl-L-alanyl-D-glutamyl-meso-2,6-diaminopimeloyl-D-alanyl-D-alanine. UDP-N-acetylmuramoyl-L-alanyl-D-glutamyl-6-carboxy-L-lysyl-D-alanyl-D-alanine + di-trans,poly-cis-Undecaprenyl phosphate <=> UMP + Undecaprenyl-diphospho-N-acetylmuramoyl-L-alanyl-D-glutamyl-meso-2,6-diaminopimeloyl-D-alanyl-D-alanine (R05630, EC 2.7.8.13). Catalysed by phospho-N-acetylmuramoyl-pentapeptide-transferase: mraY.
- UDP-N-acetyl-3-(1-carboxyvinyl)-D-glucosamine => UDP-N-acetylmuramate. UDP-N-acetylmuramate + NADP+ <=> UDP-N-acetyl-3-(1-carboxyvinyl)-D-glucosamine + NADPH + H+ (R03192, EC 1.3.1.98). Catalysed by UDP-N-acetylmuramate dehydrogenase: KG103_13555.
- D-Alanine <=> D-Alanyl-D-alanine. ATP + 2 D-Alanine <=> ADP + Orthophosphate + D-Alanyl-D-alanine (R01150, EC 6.3.2.4). Catalysed by D-alanine-D-alanine ligase: KG103_02665, KG103_11685.
- trans,trans-Farnesyl diphosphate => di-trans,poly-cis-Undecaprenyl diphosphate. trans,trans-Farnesyl diphosphate + 8 Isopentenyl diphosphate <=> di-trans,poly-cis-Undecaprenyl diphosphate + 8 Diphosphate (R06447, EC 2.5.1.31). Catalysed by undecaprenyl diphosphate synthase: KG103_11170.
- di-trans,poly-cis-Undecaprenyl diphosphate => di-trans,poly-cis-Undecaprenyl phosphate. di-trans,poly-cis-Undecaprenyl diphosphate + H2O <=> di-trans,poly-cis-Undecaprenyl phosphate + Orthophosphate (R05627, EC 3.6.1.27). Catalysed by undecaprenyl-diphosphatase: KG103_10270.

Other genes on the map:
- KG103_00155: FtsW/RodA/SpoVE family cell cycle protein [K03588; EC 2.4.99.28]
- ftsW (KG103_08030): putative lipid II flippase FtsW [K03588; EC 2.4.99.28]
- KG103_08005: penicillin-binding protein 2 [K03587; EC 3.4.16.4]
- KG103_00150: serine hydrolase [K05364]

Name of this pathway: Peptidoglycan biosynthesis - Cellulomonas wangleii
KEGG pathway cwan00550
Class: Metabolism > Glycan biosynthesis and metabolism
